Pentose phosphate pathway in Modicisalibacter xianhensis

Class: Carbohydrate degradation. Proteins placed by automatic annotation (unreviewed entries).

Sub-pathway: D-ribose 5-phosphate from D-ribulose 5-phosphate (non-oxidative stage)
Step 1 of 1: ribose-5-phosphate isomerase (EC 5.3.1.6). Genes: rpiA (SAMN04487959_10675, A0A1I3B9X5)
  aldehydo-D-ribose 5-phosphate = D-ribulose 5-phosphate [RHEA:14657]

Sub-pathway: D-glyceraldehyde 3-phosphate and beta-D-fructose 6-phosphate from D-ribose 5-phosphate and D-xylulose 5-phosphate (non-oxidative stage)
Step 2 of 3: transaldolase (EC 2.2.1.2). Genes: tal (SAMN04487959_102286, A0A1I2Z0L6), tal (SAMN04487959_103275, A0A1I2ZPM4)
  D-sedoheptulose 7-phosphate + D-glyceraldehyde 3-phosphate = D-erythrose 4-phosphate + beta-D-fructose 6-phosphate [RHEA:17053]

Sub-pathway: D-ribulose 5-phosphate from D-glucose 6-phosphate (oxidative stage)
Step 1 of 3: glucose-6-phosphate dehydrogenase (NADP(+)) (EC 1.1.1.49); glucose-6-phosphate dehydrogenase [NAD(P)(+)] (EC 1.1.1.363). Genes: zwf (SAMN04487959_101108, A0A1I2XWX6), zwf (SAMN04487959_111122, A0A1I3DM30)
  D-glucose 6-phosphate + NADP(+) = 6-phospho-D-glucono-1,5-lactone + NADPH + H(+) [RHEA:15841]
Step 2 of 3: 6-phosphogluconolactonase (EC 3.1.1.31). Genes: pgl (SAMN04487959_101107, A0A1I2XWV5)
  6-phospho-D-glucono-1,5-lactone + H2O = 6-phospho-D-gluconate + H(+) [RHEA:12556]

Not placed at a step:
Other members. Genes: SAMN04487959_102255 (A0A1I2Z1A4)
